MapMan bin: Nucleotide metabolism > purines > catabolism > ureidoglycine aminohydrolase
Species: Zea mays
Database: MapMan bin assignment (PLAZA 5.0)
Identifier: 6.1.5.9
Parent bin: Nucleotide metabolism > purines > catabolism

Genes assigned to this bin (1):
- LOC100217019 (uncharacterized LOC100217019)
